Gluconeogenesis in Guillardia theta

Class: Carbohydrate biosynthesis. Proteins placed by automatic annotation (unreviewed entries).

Member: triose-phosphate isomerase (EC 5.3.1.1). Genes: Q15GC7, tim (Q5K287)
  D-glyceraldehyde 3-phosphate = dihydroxyacetone phosphate [RHEA:18585]
